EMBL GEMs Azospirillum thiophilum BV S: Tyrosine metabolism
Organism: Azospirillum thiophilum BV S
6 reactions and 5 genes.
The model file names no subsystems; reactions are grouped by the subsystem or pathway that their identifiers have in BiGG, VMH, KEGG or MetaCyc, so a group may be only a fragment of its pathway.

reaction | equation | compartment | EC | gene rule | PMID
34HPPOR: 4 Hydroxyphenylpyruvateoxygen oxidoreductase | 3-(4-Hydroxyphenyl)pyruvate + O2 => CO2 + Homogentisate | cytosol | 1.13.11.27 | WP_045583845.1 | -
HGNTOR: Homogentisateoxygen 1 2 oxidoreductase  decyclizing | O2 + Homogentisate => H+ + 4 Maleylacetoacetate | cytosol | 1.13.11.5 | WP_045581001.1 or WP_045583754.1 | -
MACACI: Maleylacetoacetate isomerase | 4 Maleylacetoacetate => 4 Fumarylacetoacetate | cytosol | 5.2.1.2 | WP_045584630.1 | -
FUMAC: Fumarylacetoacetase | H2O + 4 Fumarylacetoacetate => Acetoacetate + Fumarate + H+ | cytosol | 3.7.1.2 | - | -
5CM2HMUDI: 5 carboxymethyl 2 hydroxymuconate delta isomerase | 5-Carboxymethyl-2-hydroxymuconate => 5-Carboxy-2-oxohept-3-enedioate | cytosol | 5.3.3.10 | - | -
HHDDI: 2-hydroxyhepta-2,4-diene-1,7-dioate isomerase | 2-Hydroxyhepta-2-4-dienedioate <=> 2-Oxohept-3-ene-1,7-dioate | cytosol | - | WP_045585600.1 | -